# Glycosphingolipid biosynthesis - lacto and neolacto series - Asparagus officinalis (garden asparagus)
KEGG pathway aof00601
Organism: Asparagus officinalis (garden asparagus) (Eukaryotes > Plants > Monocots > Asparagus family)
Projected from a reference pathway through KEGG orthologs, so not all of it need apply to this organism.
Only part of this genome's gene assignments is listed here.
Class: Metabolism > Glycan biosynthesis and metabolism

Reactions:
  Paragloboside => IV4Gala-nLc4-Cer. UDP-D-galactose + Paragloboside <=> UDP + IV4Gala-nLc4-Cer (R11375, EC 2.4.1.228). Catalysed by lactosylceramide 4-alpha-galactosyltransferase: 109820034.
